Organism: Rattus norvegicus (translated from human by orthology)

Regulation collected from pathway and interaction resources:
- E2f4 regulates transcription of [this gene product] [HTRIdb; PMID 17531812]

Target: A0A0G2K0S9
Identifier: A0A0G2K0S9